Organism: Oryza sativa ssp. indica
Source: MapMan bin assignment (PLAZA 5.0)

Component Arp3 (2):
OsR498G0204238700.01, OsR498G0815107400.01

Component ArpC1 (1):
OsR498G0205009000.01

Component ArpC2 (2):
OsR498G0101676700.01, OsR498G0408881000.01

Component ArpC3 (1):
OsR498G0203294900.01

Component ArpC4 (1):
OsR498G0307367300.01

Component ArpC5 (1):
OsR498G1120349900.01

MapMan bin: Cytoskeleton organisation > microfilament network > actin polymerisation > Arp2/3 actin polymerization initiation complex
Identifier: 20.2.2.1
Parent bin: Cytoskeleton organisation > microfilament network > actin polymerisation
Child terms with annotated genes: Cytoskeleton organisation > microfilament network > actin polymerisation > Arp2/3 actin polymerization initiation complex > component Arp3 (2); Cytoskeleton organisation > microfilament network > actin polymerisation > Arp2/3 actin polymerization initiation complex > component ArpC1 (1); Cytoskeleton organisation > microfilament network > actin polymerisation > Arp2/3 actin polymerization initiation complex > component ArpC2 (2); Cytoskeleton organisation > microfilament network > actin polymerisation > Arp2/3 actin polymerization initiation complex > component ArpC3 (1); Cytoskeleton organisation > microfilament network > actin polymerisation > Arp2/3 actin polymerization initiation complex > component ArpC4 (1); Cytoskeleton organisation > microfilament network > actin polymerisation > Arp2/3 actin polymerization initiation complex > component ArpC5 (1)
